Organism: Beta vulgaris
Source: MapMan bin assignment (PLAZA 5.0)

Genes assigned to this bin (1):
- EL10As10g23971

MapMan bin: Lipid metabolism > fatty acid biosynthesis > plastidial fatty acid synthase (ptFAS) system > ketoacyl-ACP synthase (ptKAS) activities > ketoacyl-ACP synthase I
Identifier: 5.1.4.2.1
Parent bin: Lipid metabolism > fatty acid biosynthesis > plastidial fatty acid synthase (ptFAS) system > ketoacyl-ACP synthase (ptKAS) activities
